Lipid metabolism > lipid degradation > phospholipase activities > phospholipase A2 activities > phospholipase A2 (pPLA2-I)
Oryza alta, MapMan bin assignment (PLAZA 5.0)

Identifier: 5.7.2.2.2
Parent bin: Lipid metabolism > lipid degradation > phospholipase activities > phospholipase A2 activities

Genes assigned to this bin (3):
- GWHGAZTO044204
- GWHGAZTO044205
- GWHGAZTO091711
